Organism: Jeotgalicoccus meleagridis. Proteins placed by automatic annotation (unreviewed entries).

Member: thymidylate synthase (EC 2.1.1.45). Genes: thyA (JEODO184_01198, A0A6V7RHY5)
  dUMP + (6R)-5,10-methylene-5,6,7,8-tetrahydrofolate = 7,8-dihydrofolate + dTMP [RHEA:12104]

Pathway: dTTP biosynthesis (pyrimidine metabolism) in Jeotgalicoccus meleagridis.
